CTP biosynthesis via de novo pathway in Extibacter muris

Class: Pyrimidine metabolism. Proteins placed by automatic annotation (unreviewed entries).

Sub-pathway: UDP from UMP (UMPK route)
Step 1 of 1: UMP kinase (EC 2.7.4.22). Genes: pyrH (E1963_02025, A0A4V2WSS6)
  UMP + ATP = UDP + ADP [RHEA:24400]

Sub-pathway: CTP from UDP
Step 2 of 2: CTP synthase (glutamine hydrolyzing) (EC 6.3.4.2). Genes: pyrG (E1963_00160, A0A4R4FKE5)
  UTP + L-glutamine + ATP + H2O = CTP + L-glutamate + ADP + phosphate + 2 H(+) [RHEA:26426]
  UTP + NH4(+) + ATP = CTP + ADP + phosphate + 2 H(+) [RHEA:16597]
  L-glutamine + H2O = L-glutamate + NH4(+) [RHEA:15889]
